EMBL GEMs Moorea producens PAL 8 15 08 1: genome-scale metabolic model of Moorea producens PAL 8 15 08 1
Built automatically with CarveMe from the RefSeq genome (Machado et al. 2018, PMID 30192979).

The model has 1387 reactions, 1054 metabolites and 747 genes. Metabolites by compartment: cytosol 784, periplasm 148, extracellular space 122.
The model file names no subsystems; reactions are grouped by the subsystem or pathway that their identifiers have in BiGG, VMH, KEGG or MetaCyc, so a group may be only a fragment of its pathway.

Subsystems (reactions, genes):
- Exchange and demand reactions: 125, 0
- Cofactor and Prosthetic Group Biosynthesis: 114, 110
- Cell Envelope Biosynthesis: 106, 46
- Transport, Inner Membrane: 104, 36
- Glycerophospholipid metabolism: 92, 15
- Nucleotide Salvage Pathway: 70, 51
- Alternate Carbon Metabolism: 52, 55
- Transport, Outer Membrane Porin: 52, 3
- Transport: 43, 33
- Membrane Lipid Metabolism: 36, 21
- Arginine and proline metabolism: 31, 32
- Transport, extracellular: 31, 15
- Inorganic Ion Transport and Metabolism: 31, 23
- Murein Recycling: 25, 19
- Glycolysis / Gluconeogenesis: 24, 35
- Purine and Pyrimidine Biosynthesis: 23, 24
- Membrane Metabolism: 20, 9
- Valine, leucine, and isoleucine metabolism: 19, 17
- Tyrosine, Tryptophan, and Phenylalanine Metabolism: 19, 26
- Methionine Metabolism: 16, 12
- Reactions with no subsystem: 16, 14
- Oxidative Phosphorylation: 16, 17
- Histidine metabolism: 13, 12
- Nitrogen metabolism: 13, 8
- Murein Biosynthesis: 12, 7
- Threonine and Lysine Metabolism: 12, 16
- Pentose phosphate pathway: 12, 11
- Folate Metabolism: 12, 11
- Transport, Outer Membrane: 11, 1
- Lipopolysaccharide Biosynthesis / Recycling: 11, 7
- Pyruvate metabolism: 10, 6
- Cysteine Metabolism: 9, 15
- Glycine and Serine Metabolism: 8, 8
- Citric Acid Cycle: 7, 7
- Alanine and Aspartate Metabolism: 7, 12
- Carbohydrates and related molecules: 7, 3
- Amino acids and related molecules: 7, 6
- Lysine metabolism: 6, 3
- Fatty acid activation: 6, 5
- 4 hydroxyphenylacetate catabolism: 5, 1
- Galactose metabolism: 5, 1
- Lipids: 5, 3
- Amino Acid Metabolism: 5, 3
- PHAs Metabolism: 4, 1
- Purine metabolism: 4, 1
- Methylglyoxal Metabolism: 4, 7
- Terpenoid backbone biosynthesis: 4, 2
- Glyoxylate Metabolism: 4, 5
- Glyoxylate and dicarboxylate metabolism: 4, 7
- Anaplerotic Reactions: 4, 4
- Fatty Acid Degradation: 3, 5
- Riboflavin metabolism: 3, 4
- Lysine biosynthesis: 3, 1
- Glycine, serine and threonine metabolism: 3, 0
- Vitamins and Cofactor Biosynthesis: 3, 3
- Fructose and mannose metabolism: 3, 6
- Phosphate and sulfur: 3, 0
- Membrane bioenergetics: 3, 1
- Photosynthesis: 3, 4
- Central Metabolism: 3, 5
- Glucan Metabolism: 3, 1
- Glycine, serine, alanine, and threonine metabolism: 3, 2
- Fatty acid synthesis: 3, 2
- Glycerolipid metabolism: 2, 3
- Tryptophan metabolism: 2, 4
- Butanoate metabolism: 2, 3
- Other Amino Acid Metabolism: 2, 1
- Nucleotide Metabolism: 2, 2
- Putative Transporters: 2, 0
- cyanophycin metabolism: 2, 2
- Energy Metabolism: 2, 1
- Pyrimidine metabolism: 2, 2
- Polyprenyl Metabolism: 2, 1
- Fatty Acid Metabolism: 2, 0
- TCA cycle: 2, 2
- Glutamate metabolism: 2, 3
- Tyrosine metabolism: 2, 2
- Mannitol Metabolism: 2, 1
- NAD Metabolism: 2, 2
- Biomass and maintenance functions: 2, 3
- Gluconeogenesis: 2, 2
- Respiration: 2, 2
- Glycogen and sucrose metabolism: 2, 2
- Xylan Metabolism: 2, 1
- Aromatic Compounds Degradation, B Ketoadipate pathway: 1, 1
- Nucleotides and nucleic acids: 1, 0
- Thiamine metabolism: 1, 1
- IMP Biosynthesis: 1, 2
- Redox Metabolism: 1, 1
- Sulfur metabolism: 1, 1
- Folate biosynthesis: 1, 1
- Cellulose Metabolism: 1, 1
- Methane metabolism: 1, 2
- Glycolysis: 1, 0
- Fatty acid elongation: 1, 2
- Starch and sucrose metabolism: 1, 1
- Inositol phosphate metabolism: 1, 1
- 1 2 Propanediol Catabolism: 1, 0
- Respiratory chain: 1, 1
- Nicotinate and nicotinamide metabolism: 1, 1
- Other: 1, 0
- Nitrite metabolism: 1, 1
- Glutathione metabolism: 1, 1
- Propanoate metabolism: 1, 0
- Calvin cycle/Pentose phosphate pathway: 1, 1
- Vitamin B6 metabolism: 1, 3
- Pyridoxine Metabolism: 1, 1
- Carbon fixation: 1, 2
- Nucleotides: 1, 1
- Secondary transporters: 1, 0
- Sulfur Cysteine and methionine metabolism: 1, 1
- Cofactor and Prosthetic Group Metabolism: 1, 4
- Aminosugar metabolism: 1, 2
- UREA CYCLE: 1, 7

Biomass reaction Biomass reaction: 0.000215957 10-Formyltetrahydrofolate + 0.497466 L-Alanine + 0.000215957 S-Adenosyl-L-methionine + 0.286451 L-Arginine + 0.233442 L-Asparagine + 0.233442 L-Aspartate + 52.4155 ATP + 0.00504062 Calcium + 0.00504062 Chloride + 0.000557809 Coenzyme A + 9.68419e-05 Co2+ + 0.129292 CTP + 0.000686609 Cu2+ + 0.0886878 L-Cysteine + 0.0253397 DATP + 0.0261638 DCTP + 0.0261638 DGTP + 0.0253397 DTTP + 0.000215957 Flavin adenine dinucleotide oxidized + 0.00650293 Fe2+ + 0.00756142 Fe3+ + 0.254849 L-Glutamine + 0.254849 L-Glutamate + 0.59329 Glycine + 0.208303 GTP + 47.0666 H2O + 0.0917461 L-Histidine + 0.281354 L-Isoleucine + 0.189029 Potassium + 0.436303 L-Leucine + 0.332324 L-Lysine + 0.148832 L-Methionine + 0.00840103 Magnesium + 0.000215957 5,10-Methylenetetrahydrofolate + 0.000669178 Mn2+ + 9.68419e-05 Menaquinol 8 + 0.00177318 Nicotinamide adenine dinucleotide + 0.000432883 Nicotinamide adenine dinucleotide phosphate + 0.179414 L-Phenylalanine + 0.214074 L-Proline + 0.000215957 Pyridoxal 5'-phosphate + 0.000215957 Riboflavin + 0.208977 L-Serine + 0.004201 Sulfate + 0.000215957 5,6,7,8-Tetrahydrofolate + 0.000215957 Thiamine diphosphate + 0.245675 L-Threonine + 0.0550478 L-Tryptophan + 0.133541 L-Tyrosine + 0.0968419 Undecaprenyl-diphospho-N-acetylmuramoyl-(N-acetylglucosamine)-L-ala-D-glu-meso-2,6-diaminopimeloyl-D-ala-D-ala + 0.139553 UTP + 0.409798 L-Valine + 0.000330231 Zinc => 52.2462 ADP + 52.2462 H+ + 52.242 Phosphate + 0.749462 Diphosphate